# Protein export - Corynebacterium hindlerae
KEGG pathway chin03060
Organism: Corynebacterium hindlerae (Prokaryotes > Bacteria > Actinomycetota > Corynebacterium)
Genes are placed on KEGG's reference pathway by orthology. The organism may not use every step.
Class: Genetic Information Processing > Folding, sorting and degradation

Genes
  secY (J5O04_03670): preprotein translocase subunit SecY [K03076]
  secE (J5O04_03350): preprotein translocase subunit SecE [K03073]
  secG (J5O04_07860): preprotein translocase subunit SecG [K03075]
  secD (J5O04_07535): protein translocase subunit SecD [K03072]
  secF (J5O04_07540): protein translocase subunit SecF [K03074]
  yidC (J5O04_01460): membrane protein insertase YidC [K03217]
  yidC (J5O04_02375): membrane protein insertase YidC [K03217]
  secA (J5O04_04625): preprotein translocase subunit SecA [K03070; EC 7.4.2.8]
  secA2 (J5O04_08500): accessory Sec system translocase SecA2 [K03070; EC 7.4.2.8]
  ffh (J5O04_06645): signal recognition particle protein [K03106; EC 3.6.5.4]
  ftsY (J5O04_06630): signal recognition particle-docking protein FtsY [K03110]
  tatA (J5O04_08245): Sec-independent protein translocase subunit TatA [K03116]
  tatB (J5O04_06230): Sec-independent protein translocase subunit TatB [K03117]
  tatC (J5O04_08250): twin-arginine translocase subunit TatC [K03118]
  lepB (J5O04_06720): signal peptidase I [K03100; EC 3.4.21.89]
  lspA (J5O04_06300): signal peptidase II [K03101; EC 3.4.23.36]
